Organism: Urocitellus parryii. Proteins placed by automatic annotation (unreviewed entries).

Member: dihydropyrimidine dehydrogenase (NADP(+)) (EC 1.3.1.2). Genes: DPYD (A0A8D2KBG0)
  5,6-dihydrouracil + NADP(+) = uracil + NADPH + H(+) [RHEA:18093]
  5,6-dihydrothymine + NADP(+) = thymine + NADPH + H(+) [RHEA:58284]
Member: dihydropyrimidine dehydrogenase (NADP(+)) (EC 1.3.1.2). Genes: DPYD (A0A8D2GNE6)
  5,6-dihydrothymine + NADP(+) = thymine + NADPH + H(+) [RHEA:58284]
  5,6-dihydrouracil + NADP(+) = uracil + NADPH + H(+) [RHEA:18093]

Pathway: beta-alanine biosynthesis (amino-acid biosynthesis) in Urocitellus parryii.
